A KEGG organism pathway
Organism: Intestinimonas butyriciproducens (Prokaryotes > Bacteria > Clostridia > Intestinimonas)
Derived from the reference map by orthology, which does not show that the pathway is active here.

Reaction sequence 1
1. L-Glutamate => L-Glutamyl 5-phosphate. ATP + L-Glutamate <=> ADP + L-Glutamyl 5-phosphate (R00239, EC 2.7.2.11). Catalysed by glutamate 5-kinase: IB211_02702.
2. L-Glutamyl 5-phosphate => L-Glutamate 5-semialdehyde. L-Glutamate 5-semialdehyde + Orthophosphate + NADP+ <=> L-Glutamyl 5-phosphate + NADPH + H+ (R03313, EC 1.2.1.41). Catalysed by glutamate-5-semialdehyde dehydrogenase: IB211_02703.
3. L-Glutamate 5-semialdehyde <=> (S)-1-Pyrroline-5-carboxylate. L-Glutamate 5-semialdehyde <=> (S)-1-Pyrroline-5-carboxylate + H2O (R03314). Non-enzymatic.
4. (S)-1-Pyrroline-5-carboxylate <=> L-Proline. L-Proline + NADP+ <=> (S)-1-Pyrroline-5-carboxylate + NADPH + H+ (R01251, EC 1.5.1.2). Catalysed by pyrroline-5-carboxylate reductase: IB211_01671c.

Further reactions
* N4-Acetylaminobutanal => 4-Acetamidobutanoate. N4-Acetylaminobutanal + NAD+ + H2O <=> 4-Acetamidobutanoate + NADH + H+ (R05050, EC 1.2.1.3). Catalysed by aldehyde dehydrogenase (NAD+): IB211_02884, IB211_02280.
* (S)-1-Pyrroline-5-carboxylate <=> L-Proline. L-Proline + NAD+ <=> (S)-1-Pyrroline-5-carboxylate + NADH + H+ (R01248, EC 1.5.1.2). Catalysed by pyrroline-5-carboxylate reductase: IB211_01671c.
* 4-Aminobutyraldehyde => 4-Aminobutanoate. 4-Aminobutyraldehyde + NADP+ + H2O <=> 4-Aminobutanoate + NADPH + H+ (R01986, EC 1.2.1.3). Catalysed by aldehyde dehydrogenase (NAD+): IB211_02884, IB211_02280.
* 4-Aminobutyraldehyde => 4-Aminobutanoate. 4-Aminobutyraldehyde + NAD+ + H2O <=> 4-Aminobutanoate + NADH + H+ (R02549, EC 1.2.1.3). Catalysed by aldehyde dehydrogenase (NAD+): IB211_02884, IB211_02280.
* Putrescine => N-Acetylputrescine. Acetyl-CoA + Putrescine <=> CoA + N-Acetylputrescine (R01154, EC 2.3.1.57). Catalysed by diamine N-acetyltransferase: IB211_00430c.
* L-1-Pyrroline-3-hydroxy-5-carboxylate => Hydroxyproline. Hydroxyproline + NAD+ <=> L-1-Pyrroline-3-hydroxy-5-carboxylate + NADH + H+ (R03291, EC 1.5.1.2). Catalysed by pyrroline-5-carboxylate reductase: IB211_01671c.
* L-1-Pyrroline-3-hydroxy-5-carboxylate => Hydroxyproline. Hydroxyproline + NADP+ <=> L-1-Pyrroline-3-hydroxy-5-carboxylate + NADPH + H+ (R03293, EC 1.5.1.2). Catalysed by pyrroline-5-carboxylate reductase: IB211_01671c.
* L-erythro-4-Hydroxyglutamate => (4R)-4-Hydroxy-2-oxoglutarate. L-erythro-4-Hydroxyglutamate + 2-Oxoglutarate <=> (4R)-4-Hydroxy-2-oxoglutarate + L-Glutamate (R05052, EC 2.6.1.1). Catalysed by aspartate aminotransferase: IB211_01815c; aspartate aminotransferase: IB211_02514.
* (4R)-4-Hydroxy-2-oxoglutarate => Glyoxylate + Pyruvate. (4R)-4-Hydroxy-2-oxoglutarate <=> Pyruvate + Glyoxylate (R00471, EC 4.1.3.16). Catalysed by 4-hydroxy-2-oxoglutarate aldolase: IB211_03323c.

The pathway described above: Arginine and proline metabolism - Intestinimonas butyriciproducens
KEGG pathway ibu00330
Class: Metabolism > Amino acid metabolism

Modules complete in this genome
* Proline biosynthesis, glutamate => proline (M00015)
